Organism: Peribacillus saganii. Proteins placed by automatic annotation (unreviewed entries).

Sub-pathway: (S)-dihydroorotate from bicarbonate
Step 1 of 3: carbamoyl-phosphate synthase (glutamine-hydrolyzing) (EC 6.3.5.5); glutaminase (EC 3.5.1.2). Genes: carA (D0469_19835, A0A372LBG2), carA (D0469_13195, A0A372LLV9)
  hydrogencarbonate + L-glutamine + 2 ATP + H2O = carbamoyl phosphate + L-glutamate + 2 ADP + phosphate + 2 H(+) [RHEA:18633]
  L-glutamine + H2O = L-glutamate + NH4(+) [RHEA:15889]
Step 1 of 3: carbamoyl-phosphate synthase (glutamine-hydrolyzing) (EC 6.3.5.5); carbamoyl-phosphate synthase (ammonia) (EC 6.3.4.16). Genes: carB (D0469_19840, A0A372LCC9), carB (D0469_13190, A0A372LN03)
  hydrogencarbonate + L-glutamine + 2 ATP + H2O = carbamoyl phosphate + L-glutamate + 2 ADP + phosphate + 2 H(+) [RHEA:18633]
  hydrogencarbonate + NH4(+) + 2 ATP = carbamoyl phosphate + 2 ADP + phosphate + 2 H(+) [RHEA:18029]
Step 2 of 3: aspartate carbamoyltransferase (EC 2.1.3.2). Genes: pyrB (D0469_19825, A0A372LC16)
  carbamoyl phosphate + L-aspartate = N-carbamoyl-L-aspartate + phosphate + H(+) [RHEA:20013]
Step 3 of 3: dihydroorotase (EC 3.5.2.3). Genes: pyrC (D0469_19830, A0A372LBL8)
  (S)-dihydroorotate + H2O = N-carbamoyl-L-aspartate + H(+) [RHEA:24296]

Sub-pathway: orotate from (S)-dihydroorotate (NAD(+) route)
Step 1 of 1: dihydroorotate dehydrogenase (NAD(+)) (EC 1.3.1.14). Genes: pyrD (D0469_19850, A0A372LCA4)
  (S)-dihydroorotate + NAD(+) = orotate + NADH + H(+) [RHEA:13513]
  (S)-dihydroorotate + A = orotate + AH2 [RHEA:18073]

Sub-pathway: UMP from orotate
Step 1 of 2: orotate phosphoribosyltransferase (EC 2.4.2.10). Genes: pyrE (D0469_19860, A0A372LDG2)
  orotidine 5'-phosphate + diphosphate = orotate + 5-phospho-alpha-D-ribose 1-diphosphate [RHEA:10380]
Step 2 of 2: orotidine-5'-phosphate decarboxylase (EC 4.1.1.23). Genes: pyrF (D0469_19855, A0A372LBI2)
  orotidine 5'-phosphate + H(+) = UMP + CO2 [RHEA:11596]

Not placed at a step:
Other members. Genes: pyrK (D0469_19845, A0A372LBH4)

Pathway: UMP biosynthesis via de novo pathway (pyrimidine metabolism) in Peribacillus saganii.
